Pyridoxine 5'-phosphate biosynthesis in Desulfuromusa kysingii

Class: Cofactor biosynthesis. Proteins placed by automatic annotation (unreviewed entries).

Sub-pathway: pyridoxine 5'-phosphate from D-erythrose 4-phosphate
Step 3 of 5: phosphoserine transaminase (EC 2.6.1.52). Genes: serC (SAMN05660420_03326, A0A1H4EDQ6)
  4-(phosphooxy)-L-threonine + 2-oxoglutarate = (R)-3-hydroxy-2-oxo-4-phosphooxybutanoate + L-glutamate [RHEA:16573]
  O-phospho-L-serine + 2-oxoglutarate = 3-phosphooxypyruvate + L-glutamate [RHEA:14329]
Step 4 of 5: 4-hydroxythreonine-4-phosphate dehydrogenase (EC 1.1.1.262). Genes: pdxA (SAMN05660420_03260, A0A1H4E889)
  4-(phosphooxy)-L-threonine + NAD(+) = 3-amino-2-oxopropyl phosphate + CO2 + NADH [RHEA:32275]
Step 5 of 5: pyridoxine 5'-phosphate synthase (EC 2.6.99.2). Genes: pdxJ (SAMN05660420_00723, A0A1H3WXX9)
  3-amino-2-oxopropyl phosphate + 1-deoxy-D-xylulose 5-phosphate = pyridoxine 5'-phosphate + phosphate + 2 H2O + H(+) [RHEA:15265]
